A KEGG organism pathway
Organism: Zerene cesonia (dogface butterfly) (Eukaryotes > Animals > Insects > Lepidoptera)
The steps and any description are KEGG's general ones. This genome's genes are matched to them by orthology.

Genes:
- Hsc70-3 (119829907): endoplasmic reticulum chaperone BiP [K09490; EC 5.6.1.10]
- PEK (119828920): eukaryotic translation initiation factor 2-alpha kinase [K08860; EC 2.7.11.1]
- Gcn2 (119828723): eIF-2-alpha kinase GCN2 isoform X1 [K16196; EC 2.7.11.1]
- Atg8 (119840687): gamma-aminobutyric acid receptor-associated protein [K08341]
- 119831370: endoplasmin-like [K04079]
- Hsp83 (119837645): heat shock protein 83 [K04079]
- Chchd2 (119830824): coiled-coil-helix-coiled-coil-helix domain-containing protein 10, mitochondrial [K22758]
- 119830825: coiled-coil-helix-coiled-coil-helix domain-containing protein 10, mitochondrial-like [K22758]
- Lon (119839171): lon protease homolog, mitochondrial isoform X1 [K08675; EC 3.4.21.53]
- 119831826: eukaryotic translation initiation factor 2-alpha kinase 3-like [K16194; EC 2.7.11.1]
- eIF2alpha (119837029): eukaryotic translation initiation factor 2 subunit 1 [K03237]
- 119839568: eukaryotic translation initiation factor 2 subunit 2-like [K03238]
- eIF2beta (119839733): eukaryotic translation initiation factor 2 subunit 2-like [K03238]
- eIF2gamma (119834133): eukaryotic translation initiation factor 2 subunit 3 [K03242]
- eIF2Balpha (119836890): translation initiation factor eIF-2B subunit alpha [K03239]
- eIF2Bbeta (119838865): translation initiation factor eIF-2B subunit beta [K03754]
- eIF2Bgamma (119831433): translation initiation factor eIF-2B subunit gamma [K03241]
- eIF2Bdelta (119829392): translation initiation factor eIF-2B subunit delta [K03680]
- eIF2Bepsilon (119833214): translation initiation factor eIF-2B subunit epsilon [K03240]
- 119832757: serine/threonine-protein phosphatase PP1-beta catalytic subunit isoform X1 [K06269; EC 3.1.3.16]
- 119836294: serine/threonine-protein phosphatase PP1-beta-like [K06269; EC 3.1.3.16]
- crc (119828359): activating transcription factor of chaperone isoform X1 [K04374]
- Hsc70-5 (119838938): LOW QUALITY PROTEIN: heat shock 70 kDa protein cognate 5 [K04043]
- 119828717: 63 kDa chaperonin, mitochondrial-like [K04077; EC 5.6.1.7]
- 119839866: heat shock protein 60A-like [K04077; EC 5.6.1.7]
- mTor (119839901): serine/threonine-protein kinase mTOR [K07203; EC 2.7.11.1]
- TOR1 (119840316): serine/threonine-protein kinase Tor-like [K07203; EC 2.7.11.1]
- raptor (119832407): protein raptor homolog [K07204]
- Lst8 (119838749): target of rapamycin complex subunit lst8 [K08266]
- Tti1 (119837865): TELO2-interacting protein 1 homolog [K20403]
- 119828986: putative glutathione-specific gamma-glutamylcyclotransferase 2 [K07232; EC 4.3.2.7]
- 119829062: putative glutathione-specific gamma-glutamylcyclotransferase 2 [K07232; EC 4.3.2.7]

The pathway described above: Integrated stress response (ISR) signaling pathway - Zerene cesonia (dogface butterfly)
KEGG pathway zce04156
Class: Cellular Processes > Cell growth and death
